Organism: Phyllostachys edulis
Source: MapMan bin assignment (PLAZA 5.0)

Genes assigned to this bin (2):
- PH02Gene15027
- PH02Gene27849

MapMan bin: RNA processing > RNA surveillance > non-canonical RNA decapping and decay > exoribonuclease (RAT1/XRN2)
Identifier: 16.4.3.2
Parent bin: RNA processing > RNA surveillance > non-canonical RNA decapping and decay
